Alpha-ribazole biosynthesis in Nocardioides aurantiacus

Class: Nucleoside biosynthesis. Proteins placed by automatic annotation (unreviewed entries).

Sub-pathway: alpha-ribazole from 5,6-dimethylbenzimidazole
Step 1 of 2: nicotinate-nucleotide--dimethylbenzimidazole phosphoribosyltransferase (EC 2.4.2.21). Genes: EDD33_1126 (A0A3N2CRZ9)
  5,6-dimethylbenzimidazole + nicotinate beta-D-ribonucleotide = alpha-ribazole 5'-phosphate + nicotinate + H(+) [RHEA:11196]
